Organism: Drosophila hydei. Proteins placed by automatic annotation (unreviewed entries).

Member: purine-nucleoside phosphorylase (EC 2.4.2.1). Genes: LOC111597783 (A0A6J1LLZ5), LOC111599905 (A0A6J1M3Z0)
  guanosine + phosphate = alpha-D-ribose 1-phosphate + guanine [RHEA:13233]
  inosine + phosphate = alpha-D-ribose 1-phosphate + hypoxanthine [RHEA:27646]
  2'-deoxyinosine + phosphate = 2-deoxy-alpha-D-ribose 1-phosphate + hypoxanthine [RHEA:27750]
  2'-deoxyguanosine + phosphate = 2-deoxy-alpha-D-ribose 1-phosphate + guanine [RHEA:27738]
Member: purine-nucleoside phosphorylase (EC 2.4.2.1). Genes: LOC111598567 (A0A6J1LT92)
  a purine D-ribonucleoside + phosphate = a purine nucleobase + alpha-D-ribose 1-phosphate [RHEA:19805]
Member: purine-nucleoside phosphorylase (EC 2.4.2.1). Genes: LOC111597783 (A0A6J1LNR6)
  inosine + phosphate = alpha-D-ribose 1-phosphate + hypoxanthine [RHEA:27646]
  guanosine + phosphate = alpha-D-ribose 1-phosphate + guanine [RHEA:13233]
  2'-deoxyguanosine + phosphate = 2-deoxy-alpha-D-ribose 1-phosphate + guanine [RHEA:27738]
  2'-deoxyinosine + phosphate = 2-deoxy-alpha-D-ribose 1-phosphate + hypoxanthine [RHEA:27750]
Member: purine-nucleoside phosphorylase (EC 2.4.2.1). Genes: LOC111597783 (A0A6J1LTA9)
  inosine + phosphate = alpha-D-ribose 1-phosphate + hypoxanthine [RHEA:27646]
  guanosine + phosphate = alpha-D-ribose 1-phosphate + guanine [RHEA:13233]
  2'-deoxyinosine + phosphate = 2-deoxy-alpha-D-ribose 1-phosphate + hypoxanthine [RHEA:27750]
  2'-deoxyguanosine + phosphate = 2-deoxy-alpha-D-ribose 1-phosphate + guanine [RHEA:27738]

Pathway: purine nucleoside salvage (purine metabolism) in Drosophila hydei.
